Phospholipid metabolism in Kocuria marina subsp. indica

Class: Lipid metabolism. Proteins placed by automatic annotation (unreviewed entries).

Other members. Genes: SAMN06296028_106110 (A0A1X7CWQ3)
